Pathway: Propanoate metabolism - Candidatus Vesicomyidisocius calyptogenae
KEGG pathway vok00640
Organism: Candidatus Vesicomyidisocius calyptogenae (Prokaryotes > Bacteria > other Gammaproteobacteria > Vesicomyidisocius)
Derived from the reference map by orthology, which does not show that the pathway is active here.
Class: Metabolism > Carbohydrate metabolism

## Reactions
* Oxaloacetate + Propanoyl-CoA <=> 2-Methylcitrate. 2-Methylcitrate + CoA <=> Propanoyl-CoA + Oxaloacetate + H2O (R00931, EC 2.3.3.5). Catalysed by 2-methylcitrate synthase: gltA (COSY_0962).
* (Z)-But-2-ene-1,2,3-tricarboxylate <=> (2S,3R)-3-Hydroxybutane-1,2,3-tricarboxylate. (2S,3R)-3-Hydroxybutane-1,2,3-tricarboxylate <=> (Z)-But-2-ene-1,2,3-tricarboxylate + H2O (R04425, EC 4.2.1.99). Catalysed by aconitate hydratase 2 / 2-methylisocitrate dehydratase: acnB (COSY_0887).
* Enzyme N6-(dihydrolipoyl)lysine => Enzyme N6-(lipoyl)lysine. Enzyme N6-(dihydrolipoyl)lysine + NAD+ <=> Enzyme N6-(lipoyl)lysine + NADH + H+ (R07618, EC 1.8.1.4). Catalysed by dihydrolipoyl dehydrogenase: lpdA (COSY_0864).
* Acetyl-CoA => Malonyl-CoA. ATP + Acetyl-CoA + HCO3- <=> ADP + Orthophosphate + Malonyl-CoA (R00742, EC 6.4.1.2). Catalysed by acetyl-CoA carboxylase, biotin carboxylase subunit: accC (COSY_0959); acetyl-CoA carboxylase carboxyl transferase subunit alpha: accA (COSY_0127); acetyl-CoA carboxylase carboxyl transferase subunit beta: accD (COSY_0926); acetyl-CoA carboxylase biotin carboxyl carrier protein: accB (COSY_0958).
* Succinate <=> Succinyl-CoA. ATP + Succinate + CoA <=> ADP + Orthophosphate + Succinyl-CoA (R00405, EC 6.2.1.5). Catalysed by succinyl-CoA synthetase alpha subunit: sucD (COSY_0149); succinyl-CoA synthetase beta subunit: sucC (COSY_0150).
